UDP-α-D-glucuronate biosynthesis (from myo-inositol)

Organism: Carica papaya
Source: PapayaCyc enzyme list, placed on PMN pathways by enzyme name (computationally predicted pathway/genome database)

Identifier: PWY-4841
Synonyms: UDP-D-GlcA biosynthesis; UDP-D-glucuronic acid biosynthesis; inositol oxidation pathway
Pathway class: Cyclitol Degradation; UDP-sugar Biosynthesis
Linked pathways: UDP-α-D-glucuronate -> UDP-α-D-galacturonate biosynthesis I (from UDP-D-glucuronate) -> UDP-α-D-xylose biosynthesis
Evidence in the reference record: experimental
References: PMID 14976233, 15660207, 11554483, 5570433

Summary (from the reference record of this pathway):
General Background In plants, a large amount of the cell-wall biomass is derived from the precursor UDP-glucuronate (UDP-GlcA) through the complex interconversion of nucleotide sugars (for review see [PMID 15134748]). UDP-GlcA is converted to a number of other sugars including UDP-galacturonate, UDP-xylose and UDP-arabinose. UDP-GlcA is synthesized in plants via two independent routes. The more predominant route involves the direct oxidation of UDP-glucose by UDP-glucose dehydrogenase (see UDP-α-D-glucose + H2O + 2 NAD+ => UDP-α-D-glucuronate + 2 NADH + 3 H+). A second pathway (this pathway) however has been described in plants and relies on the oxygenation of myo-inositol. Free myo-inositol is synthesized from glucose-6-phosphate, phytate or acquired from exogenous sources. Key Notes on the Enzymes: Within the inositol oxygenase pathway, myo-inositol is converted into free GlcA by myo-inositol oxygenase (MIOX, EC 1.13.99.1). This enzyme is a key committing step in the pathway as it catalyzes the thermodynamically irreversible oxygenative cleavage of myo-inositol to GlcA. The second step of the pathway involves the conversion of GlcA into GlcA 1-phosphate. This reaction is catalyzed by a glucuronokinase in the presence of ATP and Mg2+. This catalytic activity has been reported in several plants (for example, Zea mays, Nicotiana tabacum, and Glycine max ). It was first characterized in more detail only in Phaseolus aureus and Lilium longifolium [PMID 192151, 13661996], but work on the latter enzyme eventually allowed for the identification of a full-length functional glucuronokinase in Arabidopsis thaliana [PMID 19951951]. The last step of the pathway is catalyzed by enzymes with UDP-glucuronate pyrophosphate activity. One enzyme partially purified from barley seedlings was shown to catalyze the conversion of GlcA 1-phosphate into UDP-GlcA [PMID 5570433]. The study of this enzyme suggested that the production of UDP-GlcA from myo-inositol might be the predominant route in young barley seedlings. A second enzyme isolated from pea sprouts was also shown to catalyze this reaction. Interestingly, this enzyme was able to convert a wide range of monosaccharides 1-phosphate to their activated UDP-sugar form. This enzyme was postulated to be involved in the formation of UDP-sugars at the end of salvage pathways in higher plants [PMID 15326166].

Reactions in order:
1. dioxygen + myo-inositol => aldehydo-D-glucuronate + H+ + H2O (EC 1.13.99.1; MYO-INOSITOL-OXYGENASE-RXN)
   enzyme: myo-inositol oxygenase, encoded by evm.TU.contig_26718.2, EVM.TU.SUPERCONTIG_78.51
2. D-glucopyranuronate + ATP => α-D-glucuronate 1-phosphate + ADP + H+ (EC 2.7.1.43; GLUCURONOKINASE-RXN)
   enzyme: glucuronokinase, encoded by EVM.TU.SUPERCONTIG_108.76
3. H+ + α-D-glucuronate 1-phosphate + UTP <=> UDP-α-D-glucuronate + diphosphate (EC 2.7.7.44; 2.7.7.44-RXN)
   enzyme: glucuronate-1-phosphate uridylyltransferase, encoded by EVM.TU.SUPERCONTIG_64.151

Genes (4): evm.TU.contig_26718.2, EVM.TU.SUPERCONTIG_78.51, EVM.TU.SUPERCONTIG_108.76, EVM.TU.SUPERCONTIG_64.151
